Pathway: Steroid degradation - Ectopseudomonas toyotomiensis
KEGG pathway pty00984
Organism: Ectopseudomonas toyotomiensis (Prokaryotes > Bacteria > other Gammaproteobacteria > Ectopseudomonas)
Genes are placed on KEGG's reference pathway by orthology. The organism may not use every step.
Class: Metabolism > Xenobiotics biodegradation and metabolism

Reactions:
- 3-Hydroxy-9,10-secoandrosta-1,3,5(10)-triene-9,17-dione => 3,4-Dihydroxy-9,10-secoandrosta-1,3,5(10)-triene-9,17-dione. 3-Hydroxy-9,10-secoandrosta-1,3,5(10)-triene-9,17-dione + Reduced FMN + Oxygen <=> 3,4-Dihydroxy-9,10-secoandrosta-1,3,5(10)-triene-9,17-dione + FMN + H2O (R09819, EC 1.14.14.12). Catalysed by 3-hydroxy-9,10-secoandrosta-1,3,5(10)-triene-9,17-dione monooxygenase reductase component: JWV26_23980.
- 3-[(3aS,4S,5R,7aS)-5-Hydroxy-7a-methyl-1-oxooctahydro-1H-inden-4-yl]-3-oxopropanoyl-CoA => Acetyl-CoA + (3aS,4S,5R,7aS)-5-Hydroxy-7a-methyl-1-oxooctahydro-1H-indene-4-carboxyl-CoA. 3-[(3aS,4S,5R,7aS)-5-Hydroxy-7a-methyl-1-oxooctahydro-1H-inden-4-yl]-3-oxopropanoyl-CoA + CoA <=> (3aS,4S,5R,7aS)-5-Hydroxy-7a-methyl-1-oxooctahydro-1H-indene-4-carboxyl-CoA + Acetyl-CoA (R13479, EC 2.3.1.16). Catalysed by acetyl-CoA acyltransferase: JWV26_03190, fadA (JWV26_18565).
- 9-Carboxy-6-methyl-3,7-dioxononanoyl-CoA => Acetyl-CoA + 7-Carboxy-4-methyl-5-oxoheptanoyl-CoA. 9-Carboxy-6-methyl-3,7-dioxononanoyl-CoA + CoA <=> 7-Carboxy-4-methyl-5-oxoheptanoyl-CoA + Acetyl-CoA (R13483, EC 2.3.1.16). Catalysed by acetyl-CoA acyltransferase: JWV26_03190, fadA.
- (25R)-3-Oxocholest-4-en-26-oyl-CoA <=> (25S)-3-Oxocholest-4-en-26-oyl-CoA (R13462, EC 5.1.99.4). Catalysed by alpha-methylacyl-CoA racemase: JWV26_01780.
- 3,24-Dioxocholest-4-en-26-oyl-CoA => Propanoyl-CoA + 3-Oxochol-4-en-24-oyl-CoA. 3,24-Dioxocholest-4-en-26-oyl-CoA + CoA <=> 3-Oxochol-4-en-24-oyl-CoA + Propanoyl-CoA (R13467, EC 2.3.1.16). Catalysed by acetyl-CoA acyltransferase: JWV26_03190, fadA.
- 3,22-Dioxochol-4-en-24-oyl-CoA => Acetyl-CoA + 3-Oxopregnene-20-carboxyl-CoA. 3,22-Dioxochol-4-en-24-oyl-CoA + CoA <=> 3-Oxopregnene-20-carboxyl-CoA + Acetyl-CoA (R13471, EC 2.3.1.16). Catalysed by acetyl-CoA acyltransferase: JWV26_03190, fadA.
